A KEGG organism pathway
Organism: Brevibacterium flavum (Prokaryotes > Bacteria > Actinomycetota > Corynebacterium)
Derived from the reference map by orthology, which does not show that the pathway is active here.

Genes
  secD (C628_09005): preprotein translocase subunit SecD [K03072]
  secF (C628_09000): preprotein translocase subunit SecF [K03074]
  secE (C628_02805): preprotein translocase subunit SecE [K03073]
  secG (C628_08645): preprotein translocase subunit SecG [K03075]
  secY (C628_03230): preprotein translocase subunit SecY [K03076]
  C628_09010: preprotein translocase subunit YajC-like protein [K03210]
  C628_14640: inner membrane protein translocase component YidC [K03217]
  C628_15600: inner membrane protein translocase component YidC [K03217]
  C628_04220: preprotein translocase subunit SecA [K03070; EC 7.4.2.8]
  C628_07925: preprotein translocase subunit SecA [K03070; EC 7.4.2.8]
  C628_09955: signal recognition particle-docking protein FtsY [K03110]
  C628_09935: signal recognition particle protein [K03106; EC 3.6.5.4]
  tatA (C628_08185): twin arginine translocase protein A [K03116]
  C628_15395: hypothetical protein [K03116]
  tatB (C628_06085): sec-independent translocase [K03117]
  C628_08180: Sec-independent protein secretion pathway component [K03118]

The pathway described above: Bacterial secretion system - Brevibacterium flavum
KEGG pathway bfv03070
Class: Environmental Information Processing > Membrane transport
